Organism: Ectopseudomonas guguanensis. Proteins placed by automatic annotation (unreviewed entries).

Sub-pathway: L-glutamate and succinate from L-arginine
Step 2 of 5: N-succinylarginine dihydrolase (EC 3.5.3.23). Genes: astB (SAMN05216213_101145, A0A1H0JWD9)
  N(2)-succinyl-L-arginine + 2 H2O + 2 H(+) = N(2)-succinyl-L-ornithine + 2 NH4(+) + CO2 [RHEA:19533]
Step 4 of 5: succinylglutamate-semialdehyde dehydrogenase (EC 1.2.1.71). Genes: astD (SAMN05216213_101146, A0A1H0JXM3)
  N-succinyl-L-glutamate 5-semialdehyde + NAD(+) + H2O = N-succinyl-L-glutamate + NADH + 2 H(+) [RHEA:10812]
Step 5 of 5: succinylglutamate desuccinylase (EC 3.5.1.96). Genes: astE (SAMN05216213_101143, A0A1H0JXA6)
  N-succinyl-L-glutamate + H2O = L-glutamate + succinate [RHEA:15169]

Pathway: L-arginine degradation via AST pathway (amino-acid degradation) in Ectopseudomonas guguanensis.
